One subsystem of KBase model GCF_001006045.1, a genome-scale metabolic model of Geoglobus ahangari: 6 reactions and 9 genes.
The model file names no subsystems; reactions are grouped by the subsystem or pathway that their identifiers have in BiGG, VMH, KEGG or MetaCyc, so a group may be only a fragment of its pathway.

- H2O [cytosol] + ATP [cytosol] + Cd2+ [cytosol] -> ADP [cytosol] + Phosphate [cytosol] + H+ [cytosol] + Cd2+ [extracellular space]. Cadmium-translocating P-type ATPase (EC 3.6.3.3, 3.6.3.46, 3.A.3.-.-), encoded by GAH_RS09810 and GAH_RS08220 and GAH_RS08215.
- H2O [cytosol] + ATP [cytosol] + Fe2+ [extracellular space] -> ADP [cytosol] + Phosphate [cytosol] + H+ [cytosol] + Fe2+ [cytosol]. iron (II) transport via ABC system, encoded by feoB [GAH_RS00205] and feoB [GAH_RS01570].
- H2O [cytosol] + ATP [cytosol] + Phosphate [extracellular space] <-> ADP [cytosol] + 2 Phosphate [cytosol] + H+ [cytosol]. phosphate-transporting ATPase (EC 3.6.3.27, 3.A.1.7.-, 7.3.2.1), encoded by pstA [GAH_RS09155] and pstC [GAH_RS09150] and GAH_RS04625 and pstB [GAH_RS09160] and GAH_RS09145.
- H2O [cytosol] + ATP [cytosol] + fe3 [extracellular space] -> ADP [cytosol] + Phosphate [cytosol] + H+ [cytosol] + fe3 [cytosol]. ATP phosphohydrolase (ferric-ion-transporting) (EC 3.6.3.30, 7.2.2.e), no gene assigned.
- H2O [cytosol] + ATP [cytosol] + Hg2+ [cytosol] -> ADP [cytosol] + Phosphate [cytosol] + H+ [cytosol] + Hg2+ [extracellular space]. Mercury (Hg+2) ABC transporter, encoded by GAH_RS08215 and GAH_RS09810 and GAH_RS08220.
- Sulfate + H+ -> 2 O2 + H2S in the cytosol. Hydrogen sulfide oxidation, no gene assigned.

Genes: GAH_RS09810, GAH_RS08220, GAH_RS08215, feoB, pstA, pstC, GAH_RS04625, pstB, GAH_RS09145

Subsystem: Inorganic Ion Transport and Metabolism